Organism: Puccinia striiformis. Proteins placed by automatic annotation (unreviewed entries).

Sub-pathway: glycerone phosphate from glycerol (oxidative route)
Step 2 of 2: glycerone kinase (EC 2.7.1.29); triokinase (EC 2.7.1.28). Genes: PSHT_13424 (A0A2S4UR22), PSTT_07018 (A0A2S4VHT7), PSHT_08920 (A0A2S4VKF5)
  dihydroxyacetone + ATP = dihydroxyacetone phosphate + ADP + H(+) [RHEA:15773]
  D-glyceraldehyde + ATP = D-glyceraldehyde 3-phosphate + ADP + H(+) [RHEA:13941]

Pathway: glycerol fermentation (polyol metabolism) in Puccinia striiformis.
